PWWP2A: predicted functional interactions
Reactome functional interaction network. Organism: Homo sapiens.

PWWP2A has a predicted functional interaction (classifier score) with MTA1 (0.88).